One subsystem of AGORA2 Lactobacillus vaccinostercus DSM 20634, a genome-scale metabolic model of Lactobacillus vaccinostercus DSM 20634, version 2.01: 22 reactions and 27 genes.
Reactions are grouped by the subsystem they have in other AGORA2 strains.

reaction | equation | compartment | EC | gene rule | PMID
Deoxyribokinase | ATP + 2-deoxy-D-ribose => 2-deoxy-D-ribose 5-phosphate(2-) + ADP + H+ | cytoplasm | 2.7.1.15 | FC26_RS02770 or FC26_RS04895 | -
2-Deoxy-D-ribose-5-phosphate acetaldehyde-lyase | 2-deoxy-D-ribose 5-phosphate(2-) <=> Acetaldehyde + Glyceraldehyde 3-phosphate | cytoplasm | 4.1.2.4 | FC26_RS03860 | -
2-dehydro-3-deoxy-D-gluconate-6-phosphate | 2-Dehydro-3-deoxy-D-gluconate 6-phosphate <=> Glyceraldehyde 3-phosphate + Pyruvate | cytoplasm | 4.1.2.14 | FC26_RS02545 and FC26_RS02545 | -
Transaldolase | Glyceraldehyde 3-phosphate + Sedoheptulose 7-phosphate <=> D-Erythrose 4-phosphate + D-Fructose 6-phosphate | cytoplasm | 2.2.1.2 | FC26_RS01070 or FC26_RS03985 | -
Transketolase | D-Erythrose 4-phosphate + D-xylulose 5-phosphate(2-) <=> D-Fructose 6-phosphate + Glyceraldehyde 3-phosphate | cytoplasm | 2.2.1.1 | FC26_RS00420 or FC26_RS12105 | -
Transketolase | alpha-D-Ribose 5-phosphate + D-xylulose 5-phosphate(2-) <=> Glyceraldehyde 3-phosphate + Sedoheptulose 7-phosphate | cytoplasm | 2.2.1.1 | FC26_RS12105 or FC26_RS00420 | -
2-Deoxy-D-Ribose 1-Phosphate 1, 5-Phosphomutase Ec:5.4.2.7 | 2-Deoxy-D-ribose 1-phosphate <=> 2-deoxy-D-ribose 5-phosphate(2-) | cytoplasm | 5.4.2.7 | FC26_RS03855 or FC26_RS09225 | -
beta-D-Glucose-6-phosphateNADP+ 1-oxoreductase | beta-D-glucose 6-phosphate + NADP+ <=> 6-phospho-D-glucono-1,5-lactone + H+ + NADPH | cytoplasm | 1.1.1.49 | FC26_RS03830 | -
6-Phosphogluconolactonase | 6-phospho-D-glucono-1,5-lactone + H2O => 6-Phospho-D-gluconate + H+ | cytoplasm | 3.1.1.31 | FC26_RS05040 or FC26_RS09090 or FC26_RS03770 | -
Phosphogluconate Dehydrogenase | 6-Phospho-D-gluconate + NADP+ => CO2 + NADPH + D-ribulose 5-phosphate(2-) | cytoplasm | 1.1.1.351, 1.1.1.44 | FC26_RS03720 or FC26_RS03835 | -
Ribulose 5-Phosphate 3-Epimerase | D-ribulose 5-phosphate(2-) <=> D-xylulose 5-phosphate(2-) | cytoplasm | 5.1.3.1 | FC26_RS01700 | -
D-Xylulose 5-phosphate D-glyceraldehyde-3-phosphate-lyase | phosphate + D-xylulose 5-phosphate(2-) => Acetyl phosphate + Glyceraldehyde 3-phosphate + H2O | cytoplasm | 4.1.2.22 | FC26_RS06760 | -
Ribose-5-Phosphate Isomerase | alpha-D-Ribose 5-phosphate <=> D-ribulose 5-phosphate(2-) | cytoplasm | 5.3.1.6 | FC26_RS00415 or FC26_RS02765 | -
phosphogluconate dehydrogenase, NAD-dependent | 6-Phospho-D-gluconate + NAD+ => CO2 + NADH + D-ribulose 5-phosphate(2-) | cytoplasm | - | FC26_RS03720 or FC26_RS03835 | -
glucose 6-phosphate dehydrogenase | D-Glucose 6-phosphate + NADP+ => 6-phospho-D-glucono-1,5-lactone + H+ + NADPH | cytoplasm | - | FC26_RS03830 | -
gluconokinase | ATP + D-gluconate => 6-Phospho-D-gluconate + ADP + H+ | cytoplasm | 2.7.1.12 | FC26_RS05415 or FC26_RS03745 | -
Phosphopentomutase | alpha-D-Ribose 1-phosphate <=> alpha-D-Ribose 5-phosphate | cytoplasm | 5.4.2.-, 5.4.2.2, 5.4.2.7 | FC26_RS09225 or FC26_RS03855 | -
Phosphoribosylpyrophosphate Synthetase | ATP + alpha-D-Ribose 5-phosphate <=> AMP + H+ + 5-Phospho-alpha-D-ribose 1-diphosphate | cytoplasm | 2.7.6.1 | FC26_RS00195 or FC26_RS02070 | -
Ribokinase | ATP + D-ribose => ADP + H+ + alpha-D-Ribose 5-phosphate | cytoplasm | 2.7.1.15 | FC26_RS04895 or FC26_RS02770 | -
D-Ribulokinase | ATP + D-ribulose => ADP + H+ + D-ribulose 5-phosphate(2-) | cytoplasm | 2.7.1.47 | FC26_RS03560 | -
L-ribulokinase (L-ribulose) | ATP + L-Ribulose => ADP + H+ + L-Ribulose 5-phosphate | cytoplasm | 2.7.1.16 | FC26_RS03560 | -
Xylulokinase | ATP + D-xylulose => ADP + H+ + D-xylulose 5-phosphate(2-) | cytoplasm | 2.7.1.17 | FC26_RS06175 or FC26_RS05205 | -

Subsystem: Pentose phosphate pathway